Methylamine degradation in Kocuria tytonis

Class: One-carbon metabolism. Proteins placed by automatic annotation (unreviewed entries).

Other members. Genes: C1C97_010155 (A0A495A3V6)
